Lipid IV(A) biosynthesis in Prosthecochloris vibrioformis

Class: Glycolipid biosynthesis. Proteins placed by automatic annotation (unreviewed entries).

Sub-pathway: lipid IV(A) from (3R)-3-hydroxytetradecanoyl-[acyl-carrier-protein] and UDP-N-acetyl-alpha-D-glucosamine
Step 1 of 6: acyl-[acyl-carrier-protein]--UDP-N-acetylglucosamine O-acyltransferase (EC 2.3.1.129). Genes: lpxA (FGF68_01225, A0A5C4S3R3)
  a (3R)-hydroxyacyl-[ACP] + UDP-N-acetyl-alpha-D-glucosamine = a UDP-3-O-[(3R)-3-hydroxyacyl]-N-acetyl-alpha-D-glucosamine + holo-[ACP] [RHEA:67812]
Step 2 of 6: UDP-3-O-acyl-N-acetylglucosamine deacetylase (EC 3.5.1.108); 3-hydroxyacyl-[acyl-carrier-protein] dehydratase (EC 4.2.1.59). Genes: fabZ (FGF68_06655, A0A5C4RZQ8)
  a UDP-3-O-[(3R)-3-hydroxyacyl]-N-acetyl-alpha-D-glucosamine + H2O = a UDP-3-O-[(3R)-3-hydroxyacyl]-alpha-D-glucosamine + acetate [RHEA:67816]
  a (3R)-hydroxyacyl-[ACP] = a (2E)-enoyl-[ACP] + H2O [RHEA:13097]
Step 6 of 6: tetraacyldisaccharide 4'-kinase (EC 2.7.1.130). Genes: lpxK (FGF68_06585, A0A5C4RZJ9)
  a lipid A disaccharide + ATP = a lipid IVA + ADP + H(+) [RHEA:67840]
